Organism: Bradyrhizobium niftali. Proteins placed by automatic annotation (unreviewed entries).

Member: aldose 1-epimerase (EC 5.1.3.3). Genes: E4K65_01800 (A0A4Y9M759)
  alpha-D-glucose = beta-D-glucose [RHEA:10264]

Pathway: hexose metabolism (carbohydrate metabolism) in Bradyrhizobium niftali.
